Ubiquinone biosynthesis in Zalophus californianus

Class: Cofactor biosynthesis. Proteins placed by automatic annotation (unreviewed entries).

Member: 4-hydroxybenzoate polyprenyltransferase (EC 2.5.1.39). Genes: COQ2 (A0A6J2DLW8)
  an all-trans-polyprenyl diphosphate + 4-hydroxybenzoate = a 4-hydroxy-3-(all-trans-polyprenyl)benzoate + diphosphate [RHEA:44504]
  all-trans-decaprenyl diphosphate + 4-hydroxybenzoate = 4-hydroxy-3-(all-trans-decaprenyl)benzoate + diphosphate [RHEA:44564]
  all-trans-nonaprenyl diphosphate + 4-hydroxybenzoate = 4-hydroxy-3-(all-trans-nonaprenyl)benzoate + diphosphate [RHEA:17709]
Member: 4-hydroxybenzoate polyprenyltransferase (EC 2.5.1.39). Genes: UBIAD1 (A0A6J2BEZ6)
  all-trans-decaprenyl diphosphate + 4-hydroxybenzoate = 4-hydroxy-3-(all-trans-decaprenyl)benzoate + diphosphate [RHEA:44564]
  menadiol + (2E,6E,10E)-geranylgeranyl diphosphate = menaquinol-4 + diphosphate [RHEA:74083]
Member: 2-methoxy-6-polyprenyl-1,4-benzoquinol methylase (EC 2.1.1.201). Genes: COQ5 (A0A6J2BM99)
  2-methoxy-6-(all-trans-decaprenyl)benzene-1,4-diol + S-adenosyl-L-methionine = 5-methoxy-2-methyl-3-(all-trans-decaprenyl)benzene-1,4-diol + S-adenosyl-L-homocysteine + H(+) [RHEA:44764]
Member: 3-demethoxyubiquinol 3-hydroxylase (EC 1.14.99.60). Genes: COQ7 (A0A6J2ER34), LOC113925306 (A0A6P9F4U5)
  a 5-methoxy-2-methyl-3-(all-trans-polyprenyl)benzene-1,4-diol + AH2 + O2 = a 3-demethylubiquinol + A + H2O [RHEA:50908]
Member: 3-demethylubiquinol 3-O-methyltransferase (EC 2.1.1.64); polyprenyldihydroxybenzoate methyltransferase (EC 2.1.1.114). Genes: COQ3 (A0A6J2DYC7)
  a 3-demethylubiquinone + S-adenosyl-L-methionine = a ubiquinone + S-adenosyl-L-homocysteine [RHEA:81215]
  3-demethylubiquinol-10 + S-adenosyl-L-methionine = ubiquinol-10 + S-adenosyl-L-homocysteine + H(+) [RHEA:44412]
  3,4-dihydroxy-5-(all-trans-decaprenyl)benzoate + S-adenosyl-L-methionine = 4-hydroxy-3-methoxy-5-(all-trans-decaprenyl)benzoate + S-adenosyl-L-homocysteine + H(+) [RHEA:44492]
Member: polyprenyldihydroxybenzoate methyltransferase (EC 2.1.1.114); 3-demethylubiquinol 3-O-methyltransferase (EC 2.1.1.64). Genes: COQ3 (A0A6J2DRR7)
  a 3-demethylubiquinone + S-adenosyl-L-methionine = a ubiquinone + S-adenosyl-L-homocysteine [RHEA:81215]
  3,4-dihydroxy-5-(all-trans-decaprenyl)benzoate + S-adenosyl-L-methionine = 4-hydroxy-3-methoxy-5-(all-trans-decaprenyl)benzoate + S-adenosyl-L-homocysteine + H(+) [RHEA:44492]
  3-demethylubiquinol-10 + S-adenosyl-L-methionine = ubiquinol-10 + S-adenosyl-L-homocysteine + H(+) [RHEA:44412]
Member: 4-hydroxy-3-polyprenylbenzoate 5-hydroxylase (EC 1.14.15.45); 2-methoxy-6-polyprenylphenol 4-hydroxylase (EC 1.14.15.46). Genes: COQ6 (A0A6P9FEK5)
  4-hydroxy-3-(all-trans-decaprenyl)benzoate + 2 reduced [2Fe-2S]-[ferredoxin] + O2 + 2 H(+) = 3,4-dihydroxy-5-(all-trans-decaprenyl)benzoate + 2 oxidized [2Fe-2S]-[ferredoxin] + H2O [RHEA:81259]
  2-methoxy-6-(all-trans-decaprenyl)phenol + 2 reduced [2Fe-2S]-[ferredoxin] + O2 + 2 H(+) = 2-methoxy-6-(all-trans-decaprenyl)benzene-1,4-diol + 2 oxidized [2Fe-2S]-[ferredoxin] + H2O [RHEA:81295]
Member: 4-hydroxy-3-methoxy-5-polyprenylbenzoate decarboxylase (EC 4.1.1.130). Genes: COQ4 (A0A6J2ET88)
  4-hydroxy-3-methoxy-5-(all-trans-decaprenyl)benzoate + H(+) = 2-methoxy-6-(all-trans-decaprenyl)phenol + CO2 [RHEA:81275]
Other members. Genes: COQ8A (A0A6J2EI07), COQ9 (A0A6J2F9M3)
